# External stimuli response > virus > virus movement

Organism: Quercus lobata
Source: MapMan bin assignment (PLAZA 5.0)

External stimuli response > virus > virus movement > plasmodesmal protein (PDLP) (8):
- LOC115949642 (plasmodesmata-located protein 2-like)
- LOC115982577 (plasmodesmata-located protein 2-like)
- LOC115982647 (plasmodesmata-located protein 6-like)
- PDLP1 (plasmodesmata-located protein 1)
- QL02p058498
- QL04p039551
- QL10p014209
- QL93p0170_0130

Identifier: 26.11.1
Parent bin: External stimuli response > virus
Child terms with annotated genes: External stimuli response > virus > virus movement > plasmodesmal protein (PDLP) (8)
